Phytohormone action > strigolactone > biosynthesis > carotenoid cleavage dioxygenase (CCD7)
Medicago truncatula, MapMan bin assignment (PLAZA 5.0)

Identifier: 11.9.1.2
Parent bin: Phytohormone action > strigolactone > biosynthesis

Genes assigned to this bin (1):
- Medtr7g045370
